A KEGG organism pathway
Organism: Herpetosiphon aurantiacus (Prokaryotes > Bacteria > Chloroflexota > Herpetosiphon)
Derived from the reference map by orthology, which does not show that the pathway is active here.

[Reaction sequence 1]
Step 1: L-2-Aminoadipate => LysW-gamma-L-alpha-aminoadipate. L-2-Aminoadipate + alpha-Aminoadipate carrier protein LysW + ATP <=> LysW-gamma-L-alpha-aminoadipate + ADP + Orthophosphate (R09775, EC 6.3.2.43). Catalysed by [lysine-biosynthesis-protein LysW]---L-2-aminoadipate ligase: Haur_3306.
Step 2: LysW-gamma-L-alpha-aminoadipate => LysW-gamma-L-alpha-aminoadipyl 6-phosphate. LysW-gamma-L-alpha-aminoadipate + ATP <=> LysW-gamma-L-alpha-aminoadipyl 6-phosphate + ADP (R09776, EC 2.7.2.17). Catalysed by [amino group carrier protein]-L-2-aminoadipate/L-glutamate 6-kinase: Haur_3308.
Step 3: LysW-gamma-L-alpha-aminoadipyl 6-phosphate => LysW-gamma-L-alpha-aminoadipate 6-semialdehyde. LysW-gamma-L-alpha-aminoadipyl 6-phosphate + NADPH + H+ <=> LysW-gamma-L-alpha-aminoadipate 6-semialdehyde + NADP+ + Orthophosphate (R09777, EC 1.2.1.103). Catalysed by [amino group carrier protein]-6-phospho-L-2-aminoadipate/5-phospho-L-glutamate reductase: Haur_3307.
Step 4: LysW-gamma-L-alpha-aminoadipate 6-semialdehyde => LysW-gamma-L-lysine. LysW-gamma-L-alpha-aminoadipate 6-semialdehyde + L-Glutamate <=> LysW-gamma-L-lysine + 2-Oxoglutarate (R09778, EC 2.6.1.118). Catalysed by [amino-group carrier protein]-gamma-(L-lysyl/L-ornithyl)-L-glutamate aminotransferase: Haur_3309.
Step 5: LysW-gamma-L-lysine => L-Lysine. LysW-gamma-L-lysine + H2O <=> L-Lysine + alpha-Aminoadipate carrier protein LysW (R09779, EC 3.5.1.130). Catalysed by [amino group carrier protein]-lysine/ornithine hydrolase: Haur_3310.

[Reaction sequence 2]
Step 1: 2-Oxoglutarate + Acetyl-CoA => (R)-2-Hydroxybutane-1,2,4-tricarboxylate. Acetyl-CoA + H2O + 2-Oxoglutarate <=> (R)-2-Hydroxybutane-1,2,4-tricarboxylate + CoA (R00271, EC 2.3.3.14). Catalysed by homocitrate synthase: Haur_3301.
Step 2: (R)-2-Hydroxybutane-1,2,4-tricarboxylate <=> (Z)-But-1-ene-1,2,4-tricarboxylate. (R)-2-Hydroxybutane-1,2,4-tricarboxylate <=> (Z)-But-1-ene-1,2,4-tricarboxylate + H2O (R03444, EC 4.2.1.114). Catalysed by methanogen homoaconitase large subunit: Haur_3302; methanogen homoaconitase small subunit: Haur_3303.
Step 3: (Z)-But-1-ene-1,2,4-tricarboxylate <=> Homoisocitrate. Homoisocitrate <=> (Z)-But-1-ene-1,2,4-tricarboxylate + H2O (R04371, EC 4.2.1.114). Catalysed by methanogen homoaconitase large subunit: Haur_3302; methanogen homoaconitase small subunit: Haur_3303.
Alternative to steps 2-3: (R)-2-Hydroxybutane-1,2,4-tricarboxylate <=> Homoisocitrate (R09720, EC 4.2.1.114). Catalysed by methanogen homoaconitase large subunit: Haur_3302; methanogen homoaconitase small subunit: Haur_3303.
Step 4: Homoisocitrate <=> 2-Oxoadipate. Homoisocitrate + NAD+ <=> 2-Oxoadipate + CO2 + NADH + H+ (R01934, EC 1.1.1.87). Catalysed by homoisocitrate dehydrogenase: Haur_3304.

[Reaction sequence 3 (genes listed for only part of it)]
Step 1: L-Aspartate => 4-Phospho-L-aspartate. ATP + L-Aspartate <=> ADP + 4-Phospho-L-aspartate (R00480, EC 2.7.2.4). Catalysed by aspartate kinase: Haur_4508.
Step 2: 4-Phospho-L-aspartate => L-Aspartate 4-semialdehyde. L-Aspartate 4-semialdehyde + Orthophosphate + NADP+ <=> 4-Phospho-L-aspartate + NADPH + H+ (R02291, EC 1.2.1.11). Catalysed by aspartate-semialdehyde dehydrogenase: Haur_4196.
Step 3: L-Aspartate 4-semialdehyde => (2S,4S)-4-Hydroxy-2,3,4,5-tetrahydrodipicolinate. Reaction R10147. No gene is listed for this step.
Step 4: (2S,4S)-4-Hydroxy-2,3,4,5-tetrahydrodipicolinate => 2,3,4,5-Tetrahydrodipicolinate. 2,3,4,5-Tetrahydrodipicolinate + NAD+ + H2O <=> (2S,4S)-4-Hydroxy-2,3,4,5-tetrahydrodipicolinate + NADH + H+ (R04198, EC 1.17.1.8). Catalysed by 4-hydroxy-tetrahydrodipicolinate reductase: Haur_3680. Alternatively: 2,3,4,5-Tetrahydrodipicolinate + NADP+ + H2O <=> (2S,4S)-4-Hydroxy-2,3,4,5-tetrahydrodipicolinate + NADPH + H+ (R04199, EC 1.17.1.8). Catalysed by 4-hydroxy-tetrahydrodipicolinate reductase: Haur_3680.
Step 5: 2,3,4,5-Tetrahydrodipicolinate => N-Succinyl-2-L-amino-6-oxoheptanedioate. Reaction R04365. No gene is listed for this step.
Step 6: N-Succinyl-2-L-amino-6-oxoheptanedioate <=> N-Succinyl-LL-2,6-diaminoheptanedioate. N-Succinyl-LL-2,6-diaminoheptanedioate + 2-Oxoglutarate <=> N-Succinyl-2-L-amino-6-oxoheptanedioate + L-Glutamate (R04475, EC 2.6.1.17). Catalysed by acetylornithine/N-succinyldiaminopimelate aminotransferase: Haur_4554.
Step 7: N-Succinyl-LL-2,6-diaminoheptanedioate => LL-2,6-Diaminoheptanedioate. Reaction R02734. No gene is listed for this step.
Step 8: LL-2,6-Diaminoheptanedioate <=> meso-2,6-Diaminoheptanedioate. Reaction R02735. No gene is listed for this step.
Step 9: meso-2,6-Diaminoheptanedioate => L-Lysine. meso-2,6-Diaminoheptanedioate <=> L-Lysine + CO2 (R00451, EC 4.1.1.20). Catalysed by diaminopimelate decarboxylase: Haur_0013.

[Further reactions]
2-Oxoadipate <=> L-2-Aminoadipate. L-2-Aminoadipate + 2-Oxoglutarate <=> 2-Oxoadipate + L-Glutamate (R01939, EC 2.6.1.39). Catalysed by 2-aminoadipate transaminase: Haur_1887.
meso-2,6-Diaminoheptanedioate => UDP-N-acetylmuramoyl-L-alanyl-gamma-D-glutamyl-meso-2,6-diaminopimelate. ATP + UDP-N-acetylmuramoyl-L-alanyl-D-glutamate + meso-2,6-Diaminoheptanedioate <=> ADP + Orthophosphate + UDP-N-acetylmuramoyl-L-alanyl-gamma-D-glutamyl-meso-2,6-diaminopimelate (R02788, EC 6.3.2.13). Catalysed by UDP-N-acetylmuramoyl-L-alanyl-D-glutamate--2,6-diaminopimelate ligase: Haur_0084.
UDP-N-acetylmuramoyl-L-alanyl-gamma-D-glutamyl-meso-2,6-diaminopimelate => UDP-N-acetylmuramoyl-L-alanyl-D-glutamyl-6-carboxy-L-lysyl-D-alanyl-D-alanine. ATP + UDP-N-acetylmuramoyl-L-alanyl-gamma-D-glutamyl-meso-2,6-diaminopimelate + D-Alanyl-D-alanine <=> ADP + Orthophosphate + UDP-N-acetylmuramoyl-L-alanyl-D-glutamyl-6-carboxy-L-lysyl-D-alanyl-D-alanine (R04617, EC 6.3.2.10). Catalysed by Alr-MurF fusion protein: Haur_4765; UDP-N-acetylmuramoyl-tripeptide--D-alanyl-D-alanine ligase: Haur_3516.

[Other genes on the map]
Haur_3305: lysine biosynthesis protein LysW [K05826]

[Compounds on the reference map, across all species]
Acetyl-CoA; 2-Oxoglutarate; L-Lysine; L-Aspartate; L-Homoserine; 2-Oxoadipate; L-Aspartate 4-semialdehyde; N6-(L-1,3-Dicarboxypropyl)-L-lysine; LL-2,6-Diaminoheptanedioate; meso-2,6-Diaminoheptanedioate; L-2-Aminoadipate; (R)-2-Hydroxybutane-1,2,4-tricarboxylate; 4-Phospho-L-aspartate; L-2-Amino-6-oxoheptanedioate; 2,3,4,5-Tetrahydrodipicolinate; (Z)-But-1-ene-1,2,4-tricarboxylate; L-2-Aminoadipate 6-semialdehyde; N6-Acetyl-LL-2,6-diaminoheptanedioate; N-Succinyl-LL-2,6-diaminoheptanedioate; N-Succinyl-2-L-amino-6-oxoheptanedioate; UDP-N-acetylmuramoyl-L-alanyl-gamma-D-glutamyl-meso-2,6-diaminopimelate; UDP-N-acetylmuramoyl-L-alanyl-D-glutamyl-6-carboxy-L-lysyl-D-alanyl-D-alanine; alpha-Aminoadipoyl-S-acyl enzyme; N-Acetyl-L-2-amino-6-oxopimelate; L-2-Aminoadipate adenylate; Homoisocitrate; L-Pyrrolysine; LysW-gamma-L-alpha-aminoadipate; LysW-gamma-L-alpha-aminoadipyl 6-phosphate; LysW-gamma-L-alpha-aminoadipate 6-semialdehyde; LysW-gamma-L-lysine; (2S,4S)-4-Hydroxy-2,3,4,5-tetrahydrodipicolinate; (2R,3R)-3-Methylornithine; (2R,3R)-3-Methylornithinyl-N6-lysine; (2R,3R)-3-Methylglutamyl-5-semialdehyde-N6-lysine

Name of this pathway: Lysine biosynthesis - Herpetosiphon aurantiacus
KEGG pathway hau00300
Class: Metabolism > Amino acid metabolism

[Modules complete in this genome]
Lysine biosynthesis, mediated by LysW, 2-aminoadipate => lysine (M00031)
Lysine biosynthesis, 2-oxoglutarate => 2-oxoadipate (M00433)

[Related pathways]
Glycolysis / Gluconeogenesis; Citrate cycle (TCA cycle); Alanine, aspartate and glutamate metabolism; Glycine, serine and threonine metabolism; Lysine degradation; Peptidoglycan biosynthesis; Pyruvate metabolism
